Ubiquinone and other terpenoid-quinone biosynthesis - Strigops habroptila (Kakapo)
KEGG pathway shab00130
Organism: Strigops habroptila (Kakapo) (Eukaryotes > Animals > Birds > Psittaciformes)
Projected from a reference pathway through KEGG orthologs, so not all of it need apply to this organism.
Class: Metabolism > Metabolism of cofactors and vitamins

Ubiquinone (UQ), also called coenzyme Q, and plastoquinone (PQ) are electron carriers in oxidative phosphorylation and photosynthesis, respectively. The quinoid nucleus of ubiquinone is derived from the shikimate pathway; 4-hydroxybenzoate is directly formed from chorismate in bacteria, while it can be formed from either chorismate or tyrosine in yeast. The following biosynthesis of terpenoid moiety involves reactions of prenylation, decarboxylation, and three hydroxylations alternating with three methylations. The order of these reactions are somewhat different between bacteria and yeast. Phylloquinone (vitamin K1), menaquinone (vitamin K2), and tocopherol (vitamin E) are fat-soluble vitamins. Phylloquinone is a compound present in all photosynthetic plants serving as a cofactor for photosystem I-mediated electron transport. Menaquinone is an obligatory component of the electron-transfer pathway in bacteria.

## Ubiquinone biosynthesis, eukaryotes, 4-hydroxybenzoate + polyprenyl-PP => ubiquinone (module M00128, complete in this genome)
1. 4-Hydroxybenzoate + all-trans-Polyprenyl diphosphate => 4-Hydroxy-3-polyprenylbenzoate. all-trans-Polyprenyl diphosphate + 4-Hydroxybenzoate <=> 4-Hydroxy-3-polyprenylbenzoate + Diphosphate (R05000, EC 2.5.1.39). Catalysed by 4-hydroxybenzoate polyprenyltransferase: COQ2 (115610345).
2. 4-Hydroxy-3-polyprenylbenzoate => 3,4-Dihydroxy-5-polyprenylbenzoate. 4-Hydroxy-3-polyprenylbenzoate + 2 Reduced [2Fe-2S] ferredoxin + Oxygen + 2 H+ <=> 3,4-Dihydroxy-5-polyprenylbenzoate + 2 Oxidized [2Fe-2S] ferredoxin + H2O (R08770, EC 1.14.15.45). Catalysed by 4-hydroxy-3-polyprenylbenzoate 5-hydroxylase / 2-methoxy-6-polyprenylphenol 4-hydroxylase: 115606052.
3. 3,4-Dihydroxy-5-polyprenylbenzoate => 3-Methoxy-4-hydroxy-5-polyprenylbenzoate. 3,4-Dihydroxy-5-polyprenylbenzoate + S-Adenosyl-L-methionine <=> 3-Methoxy-4-hydroxy-5-polyprenylbenzoate + S-Adenosyl-L-homocysteine (R08771, EC 2.1.1.114). Catalysed by polyprenyldihydroxybenzoate methyltransferase / 3-demethylubiquinol 3-O-methyltransferase: COQ3 (115609874).
4. 3-Methoxy-4-hydroxy-5-polyprenylbenzoate => 2-Polyprenyl-6-methoxyphenol. 3-Methoxy-4-hydroxy-5-polyprenylbenzoate <=> 2-Polyprenyl-6-methoxyphenol + CO2 (R08772, EC 4.1.1.130). Catalysed by 4-hydroxy-3-methoxy-5-polyprenylbenzoate decarboxylase: COQ4 (115616920).
5. 2-Polyprenyl-6-methoxyphenol => 2-Methoxy-6-all-trans-polyprenyl-1,4-benzoquinol. 2-Polyprenyl-6-methoxyphenol + 2 Reduced [2Fe-2S] ferredoxin + Oxygen + 2 H+ <=> 2-Methoxy-6-all-trans-polyprenyl-1,4-benzoquinol + 2 Oxidized [2Fe-2S] ferredoxin + H2O (R13426, EC 1.14.15.46). Catalysed by 4-hydroxy-3-polyprenylbenzoate 5-hydroxylase / 2-methoxy-6-polyprenylphenol 4-hydroxylase: 115606052.
6. 2-Methoxy-6-all-trans-polyprenyl-1,4-benzoquinol => 5-Methoxy-2-methyl-3-(all-trans-polyprenyl)benzene-1,4-diol. S-Adenosyl-L-methionine + 2-Methoxy-6-all-trans-polyprenyl-1,4-benzoquinol <=> S-Adenosyl-L-homocysteine + 5-Methoxy-2-methyl-3-(all-trans-polyprenyl)benzene-1,4-diol (R09737, EC 2.1.1.201). Catalysed by 2-methoxy-6-polyprenyl-1,4-benzoquinol methylase: COQ5 (115614436).
7. 5-Methoxy-2-methyl-3-(all-trans-polyprenyl)benzene-1,4-diol <=> 2-Polyprenyl-3-methyl-6-methoxy-1,4-benzoquinone. Reaction R13456. No gene is listed for this step.
8. 2-Polyprenyl-3-methyl-6-methoxy-1,4-benzoquinone => 2-Polyprenyl-3-methyl-5-hydroxy-6-methoxy-1,4-benzoquinone. 2-Polyprenyl-3-methyl-6-methoxy-1,4-benzoquinone + NADH + Oxygen <=> 2-Polyprenyl-3-methyl-5-hydroxy-6-methoxy-1,4-benzoquinone + NAD+ + H2O (R13408, EC 1.14.13.253). Catalysed by 3-demethoxyubiquinone 3-hydroxylase (NADH): COQ7 (115607377).
9. 2-Polyprenyl-3-methyl-5-hydroxy-6-methoxy-1,4-benzoquinone <=> Ubiquinone. 2-Polyprenyl-3-methyl-5-hydroxy-6-methoxy-1,4-benzoquinone + S-Adenosyl-L-methionine <=> Ubiquinone + S-Adenosyl-L-homocysteine (R08781, EC 2.1.1.64). Catalysed by polyprenyldihydroxybenzoate methyltransferase / 3-demethylubiquinol 3-O-methyltransferase: COQ3.

## Further reactions
5-Methoxy-2-methyl-3-(all-trans-polyprenyl)benzene-1,4-diol => 3-Demethylubiquinol. 5-Methoxy-2-methyl-3-(all-trans-polyprenyl)benzene-1,4-diol + Reduced acceptor + Oxygen <=> 3-Demethylubiquinol + Acceptor + H2O (R12067, EC 1.14.99.60). Catalysed by 3-demethoxyubiquinol 3-hydroxylase: COQ7.
Phylloquinol => Vitamin K1 epoxide. Gla protein + Vitamin K1 epoxide + H2O <=> Gla protein precursor + Phylloquinol + CO2 + Oxygen (R05144, EC 4.1.1.90). Catalysed by vitamin K-dependent gamma-carboxylase: GGCX (115602933).
Vitamin K1 epoxide => Phylloquinone. Phylloquinone + Oxidized dithiothreitol + H2O <=> Vitamin K1 epoxide + Dithiothreitol (R03511, EC 1.17.4.4). Catalysed by vitamin-K-epoxide reductase (warfarin-sensitive): VKORC1L1 (115602109), 115603062.
Links 2-Polyprenyl-3-methyl-6-methoxy-1,4-benzoquinone and 2-Polyprenyl-3-methyl-5-hydroxy-6-methoxy-1,4-benzoquinone. 2-Polyprenyl-3-methyl-6-methoxy-1,4-benzoquinone + Reduced acceptor + Oxygen <=> 2-Polyprenyl-3-methyl-5-hydroxy-6-methoxy-1,4-benzoquinone + Acceptor + H2O (R08775, EC 1.14.13.-). Catalysed by 3-demethoxyubiquinol 3-hydroxylase: COQ7.
Menaquinol => 2,3-Epoxymenaquinone. 2,3-Epoxymenaquinone + Gla protein + H2O <=> Menaquinol + Gla protein precursor + CO2 + Oxygen (R09991, EC 4.1.1.90). Catalysed by vitamin K-dependent gamma-carboxylase: GGCX.
2,3-Epoxymenaquinone => Menaquinone. 2,3-Epoxymenaquinone + Dithiothreitol <=> Menaquinone + Oxidized dithiothreitol + H2O (R09992, EC 1.17.4.4). Catalysed by vitamin-K-epoxide reductase (warfarin-sensitive): VKORC1L1, 115603062.
L-Tyrosine => 3-(4-Hydroxyphenyl)pyruvate. L-Tyrosine + 2-Oxoglutarate <=> 3-(4-Hydroxyphenyl)pyruvate + L-Glutamate (R00734, EC 2.6.1.5). Catalysed by tyrosine aminotransferase: TAT (115618950).
3-(4-Hydroxyphenyl)pyruvate => Homogentisate. 3-(4-Hydroxyphenyl)pyruvate + Oxygen <=> Homogentisate + CO2 (R02521, EC 1.13.11.27). Catalysed by 4-hydroxyphenylpyruvate dioxygenase: HPD (115614300).
2-Hexaprenyl-3-methyl-5-hydroxy-6-methoxy-1,4-benzoquinone => Ubiquinone. 2-Hexaprenyl-3-methyl-5-hydroxy-6-methoxy-1,4-benzoquinone + S-Adenosyl-L-methionine <=> Ubiquinone-6 + S-Adenosyl-L-homocysteine (R02175, EC 2.1.1.64). Catalysed by polyprenyldihydroxybenzoate methyltransferase / 3-demethylubiquinol 3-O-methyltransferase: COQ3.
S-Adenosyl-L-methionine + 3-Demethylubiquinone-9 <=> S-Adenosyl-L-homocysteine + Ubiquinone-9 (R07235, EC 2.1.1.64). Catalysed by polyprenyldihydroxybenzoate methyltransferase / 3-demethylubiquinol 3-O-methyltransferase: COQ3.
2-Polyprenyl-6-methoxyphenol + Oxygen <=> 2-Polyprenyl-6-methoxy-1,4-benzoquinone + H2O (R08773, EC 1.14.13.-). Catalysed by 4-hydroxy-3-polyprenylbenzoate 5-hydroxylase / 2-methoxy-6-polyprenylphenol 4-hydroxylase: 115606052.
2-Polyprenyl-6-methoxy-1,4-benzoquinone + S-Adenosyl-L-methionine <=> 2-Polyprenyl-3-methyl-6-methoxy-1,4-benzoquinone + S-Adenosyl-L-homocysteine (R08774). Catalysed by 2-methoxy-6-polyprenyl-1,4-benzoquinol methylase: COQ5.

## Modules complete in this genome
Ubiquinone biosynthesis, eukaryotes, 4-hydroxybenzoate + polyprenyl-PP => ubiquinone (M00128)
